Streptomycin biosynthesis in unclassified Methanomassiliicoccaceae (metagenomic species pangenome msp_0992)
Subsystem of Gut microbiome atlas model msp_0992, a genome-scale metabolic model of unclassified Methanomassiliicoccaceae (metagenomic species pangenome msp_0992). It holds 3 reactions.
The model file names no subsystems; reactions are grouped by the subsystem or pathway that their identifiers have in BiGG, VMH, KEGG or MetaCyc, so a group may be only a fragment of its pathway.

1. 1D-myo-Inositol 3-phosphate phosphahydrolase, EC 3.1.3.25
   H2O + Inositol 3-phosphate => Phosphate + H+ + L-Inositol  (cytosol)

2. dTDPglucose 4,6-hydro-lyase, EC 4.2.1.46
   dTDPglucose => H2O + dTDP-4-oxo-6-deoxy-D-glucose  (cytosol)

3. dTDP-4-dehydro-6-deoxy-D-glucose 3,5-epimerase, EC 5.1.3.13
   dTDP-4-oxo-6-deoxy-D-glucose <=> dTDP-4-oxo-L-rhamnose  (cytosol)